GDP-alpha-D-mannose biosynthesis in Aramus guarauna

Class: Nucleotide-sugar biosynthesis. Proteins placed by automatic annotation (unreviewed entries).

Sub-pathway: alpha-D-mannose 1-phosphate from D-fructose 6-phosphate
Step 2 of 2: phosphomannomutase (EC 5.4.2.8). Genes: Pmm2 (ARAGUA_R12409, A0A7L1T4V4), Pmm1 (ARAGUA_R02114, A0A7L1TE79)
  alpha-D-mannose 1-phosphate = D-mannose 6-phosphate [RHEA:11140]
